GDP-L-fucose biosynthesis via de novo pathway in Pelolinea submarina

Class: Nucleotide-sugar biosynthesis. Proteins placed by automatic annotation (unreviewed entries).

Sub-pathway: GDP-L-fucose from GDP-alpha-D-mannose
Step 2 of 2: GDP-L-fucose synthase (EC 1.1.1.271). Genes: fcl (DFR64_2342, A0A347ZVW1)
  GDP-beta-L-fucose + NADP(+) = GDP-4-dehydro-alpha-D-rhamnose + NADPH + H(+) [RHEA:18885]
